Teichoic acid biosynthesis - Thiocapsa sp. M50B4
KEGG pathway thim00552
Organism: Thiocapsa sp. M50B4 (Prokaryotes > Bacteria > other Gammaproteobacteria > Thiocapsa)
Genes are placed on KEGG's reference pathway by orthology. The organism may not use every step.
Class: Metabolism > Glycan biosynthesis and metabolism

Teichoic acids (TAs) are a class of cell surface glycopolymers found in the cell wall of Gram-positive bacteria. They are anionic polymers consisting of glycerol phosphate (GroP) or ribitol phosphate (RboP) repeat units linked by phosphodiester bonds. There are two types of teichoic acids: wall teichoic acid (WTA), which is attached to peptidoglycan by a disaccharide linkage unit, and lipoteichoic acid (LTA), which is attached to the plasma membrane by the Glc-DAG anchor. The repat units of both WTA and LTA may further be modified by glycosyl residues and/or D-alanine esters, generating structural variations.

Reactions
* di-trans,poly-cis-Undecaprenyl diphosphate => di-trans,poly-cis-Undecaprenyl phosphate. di-trans,poly-cis-Undecaprenyl diphosphate + H2O <=> di-trans,poly-cis-Undecaprenyl phosphate + Orthophosphate (R05627, EC 3.6.1.27). Catalysed by undecaprenyl-diphosphatase: KFB96_03865; undecaprenyl-diphosphatase: KFB96_13810.
* UDP-N-acetyl-D-glucosamine + di-trans,poly-cis-Undecaprenyl phosphate => N-Acetyl-alpha-D-glucosaminyl-diphospho-ditrans,octacis-undecaprenol. UDP-N-acetyl-D-glucosamine + di-trans,poly-cis-Undecaprenyl phosphate <=> N-Acetyl-alpha-D-glucosaminyl-diphospho-ditrans,octacis-undecaprenol + UMP (R12859, EC 2.7.8.33). Catalysed by UDP-GlcNAc:undecaprenyl-phosphate/decaprenyl-phosphate GlcNAc-1-phosphate transferase: KFB96_24095.
* UDP-D-glucose + 1,2-Diacyl-sn-glycerol => alpha-Glc-DAG. UDP-D-glucose + 1,2-Diacyl-sn-glycerol <=> UDP + alpha-Glc-DAG (R12902, EC 2.4.1.337). Catalysed by 1,2-diacylglycerol 3-alpha-glucosyltransferase: KFB96_14160.

Other genes on the map
* KFB96_17525: WecB/TagA/CpsF family glycosyltransferase
